Cysteine biosynthesis in Haematospirillum jordaniae H5569

Genome GCF_001611975.1 (Alphaproteobacteria); 2 of 8 orthologous groups present.

- CysE, Serine acetyltransferase (COG1045; EC 2.3.1.30): AY555_RS06270 (WP_082811890.1, 262 aa)
  L-serine + acetyl-CoA = O-acetyl-L-serine + CoA
- CysK, Cysteine synthase (COG0031; EC 2.5.1.47): AY555_RS04085 (WP_066133805.1, 319 aa), AY555_RS08790 (WP_066135714.1, 454 aa)
  O-acetyl-L-serine + hydrogen sulfide = L-cysteine + acetate
Not found in this genome: CysN (COG2895), MET3 (COG2046), CysC (COG0529), CysH (COG0175), CysJ (COG0369), CysI (COG0155)
